Pathway: Proteasome - Mycobacteroides immunogenum
KEGG pathway miz03050
Organism: Mycobacteroides immunogenum (Prokaryotes > Bacteria > Actinomycetota > Mycobacteroides)
Derived from the reference map by orthology, which does not show that the pathway is active here.
Class: Genetic Information Processing > Folding, sorting and degradation

[Genes]
BAB75_11585: proteasome ATPase [K13527]
BAB75_11645: proteasome subunit alpha [K03432; EC 3.4.25.1]
BAB75_11640: proteasome subunit beta [K03433; EC 3.4.25.1]
